A KEGG organism pathway
Organism: Candidatus Azobacteroides pseudotrichonymphae (Prokaryotes > Bacteria > Bacteroidota > Azobacteroides)
Derived from the reference map by orthology, which does not show that the pathway is active here.

## Reaction sequence 1 (genes listed for only part of it)
1) L-Aspartate => 4-Phospho-L-aspartate. ATP + L-Aspartate <=> ADP + 4-Phospho-L-aspartate (R00480, EC 2.7.2.4). Catalysed by aspartate kinase: CFPG_636; bifunctional aspartokinase / homoserine dehydrogenase 1: CFPG_657.
2) 4-Phospho-L-aspartate => L-Aspartate 4-semialdehyde. L-Aspartate 4-semialdehyde + Orthophosphate + NADP+ <=> 4-Phospho-L-aspartate + NADPH + H+ (R02291, EC 1.2.1.11). Catalysed by aspartate-semialdehyde dehydrogenase: CFPG_317.
3) L-Aspartate 4-semialdehyde <=> L-Homoserine. L-Homoserine + NAD+ <=> L-Aspartate 4-semialdehyde + NADH + H+ (R01773, EC 1.1.1.3). Catalysed by bifunctional aspartokinase / homoserine dehydrogenase 1: CFPG_657. Alternatively: L-Homoserine + NADP+ <=> L-Aspartate 4-semialdehyde + NADPH + H+ (R01775, EC 1.1.1.3). Catalysed by bifunctional aspartokinase / homoserine dehydrogenase 1: CFPG_657.
4) L-Homoserine <=> O-Succinyl-L-homoserine. Succinyl-CoA + L-Homoserine <=> CoA + O-Succinyl-L-homoserine (R01777, EC 2.3.1.46). Catalysed by homoserine O-succinyltransferase/O-acetyltransferase: CFPG_143.
5) O-Succinyl-L-homoserine => L-Cystathionine. Reaction R03260. No gene is listed for this step.
6) From the product of step 3: L-Homoserine => O-Phospho-L-homoserine. Reaction R01771. No gene is listed for this step.
7) O-Phospho-L-homoserine => L-Cystathionine. Reaction R13363. No gene is listed for this step.
8) L-Cystathionine => L-Homocysteine. L-Cystathionine + H2O <=> L-Homocysteine + Ammonia + Pyruvate (R01286, EC 4.4.1.13). Catalysed by cysteine-S-conjugate beta-lyase: CFPG_656.
9) L-Homocysteine => L-Methionine. 5-Methyltetrahydrofolate + L-Homocysteine <=> Tetrahydrofolate + L-Methionine (R00946, EC 2.1.1.13). Catalysed by 5-methyltetrahydrofolate--homocysteine methyltransferase: CFPG_396.

## Further reactions
- L-Methionine => S-Adenosyl-L-methionine. Orthophosphate + Diphosphate + S-Adenosyl-L-methionine <=> ATP + L-Methionine + H2O (R00177, EC 2.5.1.6). Catalysed by S-adenosylmethionine synthetase: CFPG_599.
- Methanethiol => L-Methionine. O-Acetyl-L-homoserine + Methanethiol <=> L-Methionine + Acetate (R00651, EC 2.5.1.49). Catalysed by O-acetylhomoserine (thiol)-lyase: CFPG_729, CFPG_472.
- L-Homoserine => O-Acetyl-L-homoserine. Acetyl-CoA + L-Homoserine <=> CoA + O-Acetyl-L-homoserine (R01776, EC 2.3.1.31). Catalysed by homoserine O-succinyltransferase/O-acetyltransferase: CFPG_143.
- O-Acetyl-L-homoserine => L-Homocysteine. O-Acetyl-L-homoserine + Hydrogen sulfide <=> L-Homocysteine + Acetate (R01287, EC 2.5.1.49). Catalysed by O-acetylhomoserine (thiol)-lyase: CFPG_729, CFPG_472.
- O-Acetyl-L-homoserine => L-Homocysteine. O-Acetyl-L-homoserine + Thiosulfate + Thioredoxin + H+ <=> L-Homocysteine + Sulfite + Thioredoxin disulfide + Acetate (R02026). Catalysed by O-acetylhomoserine (thiol)-lyase: CFPG_729, CFPG_472.
- 2-Oxobutanoate <=> (S)-2-Aminobutanoate. (S)-2-Aminobutanoate + 2-Oxoglutarate <=> 2-Oxobutanoate + L-Glutamate (R10991, EC 2.6.1.42). Catalysed by branched-chain amino acid aminotransferase: CFPG_253.
- L-Cysteine <=> Pyruvate. L-Cysteine + H2O <=> Hydrogen sulfide + Pyruvate + Ammonia (R00782, EC 4.4.1.13). Catalysed by cysteine-S-conjugate beta-lyase: CFPG_656.
- 3-Sulfino-L-alanine => 3-Sulfinylpyruvate. 3-Sulfino-L-alanine + 2-Oxoglutarate <=> 3-Sulfinylpyruvate + L-Glutamate (R02619, EC 2.6.1.1). Catalysed by aspartate aminotransferase: CFPG_438, CFPG_356.
- L-Cysteine <=> Mercaptopyruvate. L-Cysteine + 2-Oxoglutarate <=> Mercaptopyruvate + Glutamate (R00896, EC 2.6.1.1). Catalysed by aspartate aminotransferase: CFPG_438, CFPG_356.
- L-Cysteate <=> 3-Sulfopyruvate. L-Cysteate + 2-Oxoglutarate <=> 3-Sulfopyruvate + L-Glutamate (R02433, EC 2.6.1.1). Catalysed by aspartate aminotransferase: CFPG_438, CFPG_356.
- L-Cystine => Thiocysteine. L-Cystine + H2O <=> Pyruvate + Ammonia + Thiocysteine (R02408, EC 4.4.1.13). Catalysed by cysteine-S-conjugate beta-lyase: CFPG_656.
- O-Phospho-L-serine <=> 3-Phosphonooxypyruvate. O-Phospho-L-serine + 2-Oxoglutarate <=> 3-Phosphonooxypyruvate + L-Glutamate (R04173, EC 2.6.1.52). Catalysed by phosphoserine aminotransferase: CFPG_221.
- 3-Phosphonooxypyruvate <=> 3-Phospho-D-glycerate. 3-Phospho-D-glycerate + NAD+ <=> 3-Phosphonooxypyruvate + NADH + H+ (R01513, EC 1.1.1.95). Catalysed by D-3-phosphoglycerate dehydrogenase / 2-oxoglutarate reductase: CFPG_743.
- (2R)-3-Sulfolactate <=> 3-Sulfopyruvate. (2R)-3-Sulfolactate + NAD+ <=> 3-Sulfopyruvate + NADH + H+ (R07136, EC 1.1.1.37). Catalysed by malate dehydrogenase: CFPG_305.

## Compounds on the reference map, across all species
S-Adenosyl-L-methionine; S-Adenosyl-L-homocysteine; Pyruvate; L-Alanine; L-Aspartate; Glutathione; Sulfate; L-Serine; L-Methionine; Sulfite; L-Cysteine; 2-Oxobutanoate; L-Homocysteine; 5'-Methylthioadenosine; 3-Phospho-D-glycerate; L-Homoserine; Hydrogen sulfide; Methanethiol; L-Aspartate 4-semialdehyde; L-Cystine; L-Cysteate; 3-Sulfino-L-alanine; D-Cysteine; Mercaptopyruvate; O-Acetyl-L-serine; O-Phospho-L-serine; O-Acetyl-L-homoserine; O-Succinyl-L-homoserine; S-Adenosylmethioninamine; 4-Methylthio-2-oxobutanoic acid; 1-Aminocyclopropane-1-carboxylate; L-Homocystine; Thiocysteine; Dehydroalanine; L-Cystathionine; (S)-2-Aminobutanoate; L-Methionine S-oxide; 4-Phospho-L-aspartate; 5-Methylthio-D-ribose; N-Formylmethionine; 3-Phosphonooxypyruvate; S-Inosyl-L-homocysteine; S-Ribosyl-L-homocysteine; S-Methyl-5-thio-D-ribose 1-phosphate; S-Methyl-5-thio-D-ribulose 1-phosphate; Nicotianamine; Aminoacyl-L-methionine; S-Glutathionyl-L-cysteine; 3-Sulfinylpyruvate; 3-Sulfopyruvate; 3-Mercaptolactate; S-Sulfo-L-cysteine; Ethylene; 3-(Methylthio)propanoate; Sulfur dioxide; 1-Deoxy-D-xylulose 5-phosphate; HSO3-; (S)-3-Sulfolactate; (2R)-3-Sulfolactate; 1,2-Dihydroxy-5-(methylthio)pent-1-en-3-one; 2,3-Diketo-5-methylthiopentyl-1-phosphate; 2-Hydroxy-3-keto-5-methylthiopentenyl-1-phosphate; N-Acyl-L-homoserine lactone; 5'-S-Methyl-5'-thioinosine; gamma-L-Glutamyl-L-2-aminobutyrate; Ophthalmate; S-Methyl-1-thio-D-xylulose 5-phosphate

Name of this pathway: Cysteine and methionine metabolism - Candidatus Azobacteroides pseudotrichonymphae
KEGG pathway aps00270
Class: Metabolism > Amino acid metabolism

Cysteine and methionine are sulfur-containing amino acids. Cysteine is synthesized from serine through different pathways in different organism groups. In bacteria and plants, cysteine is converted from serine (via acetylserine) by transfer of hydrogen sulfide. In animals, methionine-derived homocysteine is used as sulfur source and its condensation product with serine (cystathionine) is converted to cysteine. Cysteine is metabolized to pyruvate in multiple routes. Methionine is an essential amino acid, which animals cannot synthesize. In bacteria and plants, methionine is synthesized from aspartate. S-Adenosylmethionine (SAM), synthesized from methionine and ATP, is a methyl group donor in many important transfer reactions including DNA methylation for regulation of gene expression. SAM may also be used to regenerate methionine in the methionine salvage pathway.

## Related pathways
- Glycolysis / Gluconeogenesis; Alanine, aspartate and glutamate metabolism; Glycine, serine and threonine metabolism; Valine, leucine and isoleucine biosynthesis; Taurine and hypotaurine metabolism; Pyruvate metabolism; Propanoate metabolism; Pantothenate and CoA biosynthesis; Terpenoid backbone biosynthesis; Sulfur metabolism
